# PH01000836G0660 targets

Organism: Phyllostachys heterocycla
Source: PlantRegMap
Method: promoter scan with the factor's binding motif, no further support

Genes with the motif in their promoter (811):
PH01000001G0880, PH01000002G3270, PH01000004G2210, PH01000006G0060, PH01000006G3360, PH01000007G2100, PH01000009G0030, PH01000009G0300, PH01000009G2680, PH01000011G2990, PH01000012G0420, PH01000013G2820, PH01000014G1630, PH01000015G2030, PH01000015G2850, PH01000017G0370, PH01000017G0480, PH01000017G1100, PH01000017G1650, PH01000018G1570, PH01000019G2400, PH01000020G0870, PH01000021G0020, PH01000026G0120, PH01000027G0400,
PH01000028G1380, PH01000028G1600, PH01000029G2070, PH01000031G2680, PH01000032G2670, PH01000035G0620, PH01000036G0640, PH01000036G0650, PH01000037G0340, PH01000038G0330, PH01000039G0530, PH01000041G0060, PH01000042G0030, PH01000043G1330, PH01000044G2020, PH01000045G0230, PH01000045G0970, PH01000046G0520, PH01000046G1730, PH01000049G0580, PH01000053G1080, PH01000054G1820, PH01000055G1400, PH01000055G1530, PH01000057G2030,
PH01000060G1700, PH01000061G0680, PH01000062G1400, PH01000063G1250, PH01000064G0750, PH01000067G1580, PH01000068G0740, PH01000068G1110, PH01000070G1270, PH01000071G0470, PH01000074G1730, PH01000076G0060, PH01000077G0650, PH01000077G1720, PH01000078G0530, PH01000078G0620, PH01000078G1720, PH01000079G0370, PH01000080G0950, PH01000081G1620, PH01000082G0580, PH01000084G0850, PH01000084G1370, PH01000090G0360, PH01000091G1200,
PH01000094G1610, PH01000098G1840, PH01000105G0750, PH01000106G0400, PH01000106G0920, PH01000106G1130, PH01000107G1420, PH01000107G1710, PH01000109G0110, PH01000112G0920, PH01000113G0010, PH01000114G0970, PH01000115G0800, PH01000115G1430, PH01000117G0540, PH01000117G0690, PH01000117G0710, PH01000119G0860, PH01000119G1360, PH01000120G0010, PH01000120G0020, PH01000120G0730, PH01000120G1020, PH01000121G0220, PH01000121G1350,
PH01000125G1510, PH01000129G0220, PH01000130G0720, PH01000130G0880, PH01000132G1210, PH01000138G1440, PH01000139G0970, PH01000140G0280, PH01000140G0440, PH01000141G0450, PH01000141G0870, PH01000141G1140, PH01000142G0620, PH01000145G0660, PH01000145G0920, PH01000154G0840, PH01000155G1460, PH01000158G0180, PH01000158G1400, PH01000159G0600, PH01000160G0780, PH01000161G0740, PH01000161G0890, PH01000162G0320, PH01000164G0340,
PH01000164G1020, PH01000165G0160, PH01000166G0130, PH01000166G0220, PH01000166G0300, PH01000171G0080, PH01000172G0320, PH01000172G0450, PH01000172G1020, PH01000174G0320, PH01000176G1110, PH01000176G1150, PH01000178G0110, PH01000180G1060, PH01000184G0240, PH01000185G0030, PH01000185G0890, PH01000187G0940, PH01000188G0400, PH01000188G1090, PH01000188G1320, PH01000189G0760, PH01000194G0730, PH01000195G0790, PH01000196G0550,
PH01000197G0150, PH01000198G0460, PH01000199G0110, PH01000202G0750, PH01000202G0880, PH01000204G1110, PH01000205G0080, PH01000206G0220, PH01000206G1150, PH01000209G0330, PH01000212G0710, PH01000219G0530, PH01000222G0280, PH01000224G0730, PH01000224G0780, PH01000224G0820, PH01000224G0890, PH01000226G1000, PH01000229G1390, PH01000230G0480, PH01000231G1270, PH01000235G0700, PH01000238G0560, PH01000241G0070, PH01000250G0260,
PH01000254G0180, PH01000258G1040, PH01000259G0020, PH01000264G0200, PH01000268G0130, PH01000272G1060, PH01000274G1160, PH01000276G1330, PH01000276G1340, PH01000280G0880, PH01000280G1140, PH01000280G1220, PH01000281G1010, PH01000281G1020, PH01000282G0560, PH01000284G0690, PH01000286G0040, PH01000286G0140, PH01000287G0620, PH01000289G0910, PH01000292G0160, PH01000293G0830, PH01000294G0070, PH01000299G0460, PH01000299G0600,
PH01000299G0840, PH01000304G0290, PH01000305G0700, PH01000307G0720, PH01000310G0670, PH01000311G1090, PH01000311G1120, PH01000317G0060, PH01000317G0650, PH01000320G0960, PH01000325G0560, PH01000328G0440, PH01000329G0210, PH01000330G0530, PH01000334G0280, PH01000340G0580, PH01000343G0220, PH01000347G0130, PH01000349G1020, PH01000355G0970, PH01000357G0630, PH01000357G0710, PH01000359G0710, PH01000360G0020, PH01000361G0710,
PH01000361G0770, PH01000363G0900, PH01000365G0240, PH01000365G0260, PH01000371G0250, PH01000379G0980, PH01000381G0260, PH01000384G0270, PH01000385G0650, PH01000390G0850, PH01000391G0510, PH01000391G0850, PH01000393G0240, PH01000398G0100, PH01000399G0890, PH01000401G0210, PH01000401G0650, PH01000401G1040, PH01000402G1070, PH01000402G1080, PH01000407G0240, PH01000407G0480, PH01000409G0280, PH01000414G0650, PH01000417G0610,
PH01000418G0440, PH01000418G0710, PH01000418G0730, PH01000421G0420, PH01000423G0070, PH01000426G0350, PH01000428G0210, PH01000430G0720, PH01000431G0220, PH01000432G0200, PH01000432G0470, PH01000432G0740, PH01000436G0570, PH01000437G0360, PH01000437G0930, PH01000438G0870, PH01000439G0020, PH01000440G1020, PH01000445G0620, PH01000446G0770, PH01000452G0690, PH01000457G0590, PH01000465G0030, PH01000469G0540, PH01000474G0470,
PH01000474G0540, PH01000475G0100, PH01000476G0130, PH01000480G0710, PH01000487G0620, PH01000496G0080, PH01000496G0330, PH01000500G0850, PH01000503G0700, PH01000510G0680, PH01000511G1000, PH01000514G0380, PH01000515G0540, PH01000516G0480, PH01000517G0490, PH01000519G0080, PH01000520G0320, PH01000522G0400, PH01000522G0410, PH01000526G0490, PH01000530G0870, PH01000532G0700, PH01000533G0920, PH01000542G0010, PH01000543G0370,
PH01000546G0950, PH01000550G0740, PH01000555G0170, PH01000558G0790, PH01000561G0090, PH01000562G0840, PH01000569G0580, PH01000569G0690, PH01000570G0850, PH01000571G0680, PH01000575G0040, PH01000578G0580, PH01000581G0350, PH01000581G0490, PH01000587G0540, PH01000591G0880, PH01000593G0220, PH01000600G0300, PH01000604G0630, PH01000608G0740, PH01000614G0250, PH01000619G0280, PH01000620G0200, PH01000622G0360, PH01000629G0460,
PH01000638G0040, PH01000642G0520, PH01000644G0650, PH01000646G0420, PH01000646G0670, PH01000647G0590, PH01000648G0190, PH01000648G0300, PH01000650G0430, PH01000656G0710, PH01000657G0460, PH01000659G0750, PH01000664G0560, PH01000665G0390, PH01000673G0360, PH01000674G0080, PH01000677G0670, PH01000682G0020, PH01000683G0330, PH01000684G0710, PH01000685G0710, PH01000686G0330, PH01000692G0440, PH01000696G0370, PH01000706G0180,
PH01000706G0240, PH01000707G0460, PH01000708G0340, PH01000710G0110, PH01000710G0360, PH01000714G0630, PH01000715G0410, PH01000723G0030, PH01000724G0520, PH01000724G0740, PH01000725G0260, PH01000725G0500, PH01000730G0520, PH01000734G0730, PH01000736G0030, PH01000736G0200, PH01000742G0090, PH01000744G0850, PH01000749G0610, PH01000751G0710, PH01000763G0250, PH01000765G0580, PH01000771G0280, PH01000774G0080, PH01000775G0260,
PH01000783G0330, PH01000788G0640, PH01000794G0200, PH01000794G0540, PH01000794G0680, PH01000798G0300, PH01000802G0150, PH01000803G0450, PH01000810G0860, PH01000812G0370, PH01000815G0050, PH01000816G0650, PH01000819G0330, PH01000824G0690, PH01000826G0420, PH01000826G0470, PH01000829G0320, PH01000832G0260, PH01000834G0790, PH01000841G0610, PH01000841G0650, PH01000845G0200, PH01000853G0090, PH01000867G0200, PH01000871G0240,
PH01000872G0150, PH01000872G0540, PH01000878G0460, PH01000888G0540, PH01000889G0600, PH01000890G0190, PH01000894G0550, PH01000911G0360, PH01000914G0040, PH01000918G0050, PH01000918G0490, PH01000918G0720, PH01000919G0730, PH01000921G0350, PH01000922G0620, PH01000926G0250, PH01000926G0660, PH01000941G0590, PH01000943G0760, PH01000949G0720, PH01000950G0430, PH01000952G0050, PH01000952G0480, PH01000953G0090, PH01000958G0030,
PH01000964G0160, PH01000969G0480, PH01000973G0210, PH01000973G0400, PH01000978G0400, PH01000980G0530, PH01000983G0630, PH01000985G0480, PH01000987G0060, PH01000987G0070, PH01000991G0440, PH01001006G0590, PH01001009G0710, PH01001016G0480, PH01001018G0350, PH01001018G0390, PH01001018G0530, PH01001021G0480, PH01001032G0370, PH01001034G0130, PH01001035G0450, PH01001037G0570, PH01001037G0580, PH01001038G0080, PH01001057G0620,
PH01001091G0100, PH01001093G0240, PH01001108G0310, PH01001110G0430, PH01001113G0470, PH01001123G0180, PH01001125G0580, PH01001128G0130, PH01001132G0150, PH01001146G0100, PH01001149G0270, PH01001153G0050, PH01001155G0220, PH01001158G0320, PH01001161G0430, PH01001162G0160, PH01001163G0350, PH01001167G0360, PH01001171G0040, PH01001174G0200, PH01001175G0230, PH01001178G0330, PH01001181G0260, PH01001186G0560, PH01001213G0380,
PH01001214G0450, PH01001217G0220, PH01001233G0370, PH01001247G0030, PH01001267G0310, PH01001272G0030, PH01001274G0330, PH01001276G0430, PH01001291G0400, PH01001294G0110, PH01001299G0200, PH01001304G0090, PH01001306G0080, PH01001313G0290, PH01001323G0390, PH01001332G0380, PH01001332G0410, PH01001340G0490, PH01001346G0360, PH01001347G0030, PH01001360G0240, PH01001360G0530, PH01001363G0420, PH01001363G0510, PH01001365G0060,
PH01001383G0070, PH01001388G0390, PH01001391G0220, PH01001395G0020, PH01001398G0260, PH01001401G0280, PH01001406G0500, PH01001409G0100, PH01001415G0600, PH01001417G0250, PH01001429G0410, PH01001441G0500, PH01001453G0320, PH01001462G0250, PH01001472G0220, PH01001483G0090, PH01001487G0040, PH01001500G0150, PH01001510G0310, PH01001513G0050, PH01001513G0440, PH01001514G0480, PH01001517G0060, PH01001519G0340, PH01001522G0140,
PH01001528G0080, PH01001528G0230, PH01001537G0100, PH01001538G0090, PH01001540G0120, PH01001542G0400, PH01001549G0090, PH01001551G0070, PH01001563G0300, PH01001573G0110, PH01001577G0390, PH01001580G0270, PH01001582G0180, PH01001586G0270, PH01001587G0090, PH01001592G0080, PH01001613G0380, PH01001614G0080, PH01001621G0390, PH01001621G0490, PH01001627G0500, PH01001638G0300, PH01001650G0130, PH01001653G0140, PH01001655G0460,
PH01001658G0290, PH01001664G0030, PH01001670G0010, PH01001673G0110, PH01001676G0170, PH01001678G0370, PH01001683G0200, PH01001702G0280, PH01001712G0310, PH01001722G0070, PH01001727G0200, PH01001730G0150, PH01001731G0460, PH01001733G0350, PH01001744G0330, PH01001756G0250, PH01001763G0090, PH01001770G0010, PH01001773G0180, PH01001777G0170, PH01001782G0340, PH01001784G0050, PH01001785G0310, PH01001793G0050, PH01001799G0080,
PH01001808G0330, PH01001811G0360, PH01001813G0270, PH01001816G0040, PH01001819G0370, PH01001831G0340, PH01001871G0060, PH01001881G0400, PH01001882G0190, PH01001890G0340, PH01001894G0350, PH01001896G0260, PH01001897G0130, PH01001898G0230, PH01001908G0090, PH01001910G0100, PH01001916G0070, PH01001917G0310, PH01001932G0250, PH01001940G0250, PH01001942G0150, PH01001959G0390, PH01001962G0200, PH01001967G0140, PH01001974G0260,
PH01001985G0310, PH01001988G0120, PH01001991G0330, PH01001992G0060, PH01001995G0120, PH01002012G0310, PH01002019G0190, PH01002028G0330, PH01002035G0210, PH01002041G0040, PH01002044G0330, PH01002055G0160, PH01002062G0420, PH01002082G0240, PH01002084G0090, PH01002089G0140, PH01002092G0060, PH01002095G0070, PH01002121G0290, PH01002125G0250, PH01002145G0170, PH01002157G0270, PH01002176G0070, PH01002203G0040, PH01002203G0230,
PH01002211G0140, PH01002227G0070, PH01002236G0070, PH01002237G0260, PH01002242G0100, PH01002305G0360, PH01002313G0150, PH01002314G0070, PH01002325G0220, PH01002325G0280, PH01002335G0290, PH01002370G0100, PH01002388G0360, PH01002395G0110, PH01002398G0290, PH01002421G0280, PH01002430G0110, PH01002434G0190, PH01002435G0160, PH01002450G0300, PH01002459G0300, PH01002467G0170, PH01002475G0070, PH01002486G0060, PH01002515G0230,
PH01002518G0180, PH01002547G0170, PH01002561G0310, PH01002565G0140, PH01002570G0010, PH01002577G0020, PH01002606G0090, PH01002632G0270, PH01002645G0080, PH01002665G0130, PH01002687G0220, PH01002711G0110, PH01002719G0020, PH01002723G0240, PH01002735G0260, PH01002739G0180, PH01002755G0190, PH01002755G0250, PH01002770G0230, PH01002778G0010, PH01002799G0090, PH01002828G0040, PH01002828G0270, PH01002853G0260, PH01002885G0210,
PH01002891G0050, PH01002905G0090, PH01002911G0010, PH01002911G0100, PH01002911G0210, PH01002932G0220, PH01002950G0130, PH01002998G0240, PH01003000G0130, PH01003018G0030, PH01003018G0200, PH01003044G0080, PH01003049G0180, PH01003063G0190, PH01003116G0070, PH01003147G0090, PH01003153G0040, PH01003168G0040, PH01003178G0100, PH01003185G0010, PH01003194G0170, PH01003205G0140, PH01003264G0010, PH01003264G0190, PH01003331G0020,
PH01003332G0010, PH01003339G0020, PH01003351G0060, PH01003376G0020, PH01003453G0070, PH01003457G0040, PH01003460G0070, PH01003475G0030, PH01003509G0060, PH01003529G0220, PH01003594G0040, PH01003601G0130, PH01003649G0010, PH01003664G0130, PH01003665G0130, PH01003673G0070, PH01003685G0220, PH01003694G0020, PH01003694G0170, PH01003701G0170, PH01003704G0210, PH01003726G0110, PH01003786G0140, PH01003800G0100, PH01003832G0130,
PH01003854G0140, PH01004004G0060, PH01004024G0040, PH01004025G0090, PH01004062G0110, PH01004099G0150, PH01004116G0010, PH01004169G0100, PH01004193G0100, PH01004326G0140, PH01004342G0110, PH01004394G0040, PH01004397G0090, PH01004414G0170, PH01004446G0100, PH01004448G0100, PH01004449G0030, PH01004453G0090, PH01004524G0100, PH01004608G0120, PH01004640G0010, PH01004643G0060, PH01004719G0070, PH01004764G0030, PH01004779G0050,
PH01004862G0050, PH01004986G0080, PH01005081G0050, PH01005107G0060, PH01005185G0040, PH01005195G0090, PH01005277G0050, PH01005298G0040, PH01005309G0090, PH01005328G0010, PH01005352G0040, PH01005387G0020, PH01005439G0030, PH01005473G0070, PH01005497G0050, PH01005507G0010, PH01005526G0030, PH01005591G0040, PH01005698G0070, PH01005755G0060, PH01005781G0020, PH01006005G0010, PH01006165G0030, PH01006192G0010, PH01006349G0050,
PH01006350G0060, PH01006359G0060, PH01006470G0010, PH01006505G0030, PH01006508G0040, PH01006594G0020, PH01006624G0010, PH01006625G0050, PH01007024G0030, PH01007064G0020, PH01007108G0040, PH01007180G0020, PH01007314G0010, PH01008051G0020, PH01009416G0010, PH01009727G0010, PH01010186G0020, PH01022876G0010, PH01042610G0010, PH01050322G0010, PH01056526G0010, PH01083427G0010, PH01087310G0010, PH01095084G0010, PH01097250G0010,
PH01097728G0010, PH01100957G0010, PH01152362G0010, PH01154100G0010, PH01155675G0010, PH01161271G0010, PH01175443G0010, PH01177742G0010, PH01217799G0010, PH01247519G0010, PH01260002G0010
